L-proline biosynthesis in Solidesulfovibrio carbinolicus

Class: Amino-acid biosynthesis. Proteins placed by automatic annotation (unreviewed entries).

Sub-pathway: L-glutamate 5-semialdehyde from L-glutamate
Step 1 of 2: glutamate 5-kinase (EC 2.7.2.11). Genes: proB (C3Y92_01050, A0A4P6HXC3)
  L-glutamate + ATP = L-glutamyl 5-phosphate + ADP [RHEA:14877]
Step 2 of 2: glutamate-5-semialdehyde dehydrogenase (EC 1.2.1.41). Genes: proA (C3Y92_10855, A0A4P6HM51)
  L-glutamate 5-semialdehyde + phosphate + NADP(+) = L-glutamyl 5-phosphate + NADPH + H(+) [RHEA:19541]

Sub-pathway: L-proline from L-glutamate 5-semialdehyde
Step 1 of 1: pyrroline-5-carboxylate reductase (EC 1.5.1.2). Genes: proC (C3Y92_07720, A0A4P6HJ56)
  L-proline + NADP(+) = (S)-1-pyrroline-5-carboxylate + NADPH + 2 H(+) [RHEA:14109]
  L-proline + NAD(+) = (S)-1-pyrroline-5-carboxylate + NADH + 2 H(+) [RHEA:14105]
